A KEGG organism pathway
Organism: Dyella terrae (Prokaryotes > Bacteria > other Gammaproteobacteria > Dyella)
Genes are placed on KEGG's reference pathway by orthology. The organism may not use every step.

## Genes
* DYST_04581: DNA mismatch repair protein MutS [K03555]
* DYST_04627: DNA mismatch repair endonuclease MutL [K03572]
* DYST_02502: DNA helicase II [K03657; EC 5.6.2.4]
* DYST_04663: UvrD/REP helicase protein [K03657; EC 5.6.2.4]
* DYST_00268: exodeoxyribonuclease I [K01141; EC 3.1.11.1]
* DYST_00827: exodeoxyribonuclease VII large subunit [K03601; EC 3.1.11.6]
* DYST_04468: exodeoxyribonuclease VII small subunit [K03602; EC 3.1.11.6]
* DYST_00231: single-stranded-DNA-specific exonuclease RecJ [K07462; EC 3.1.-.-]
* DYST_03930: single-stranded DNA-binding protein [K03111]
* DYST_04472: DNA polymerase III subunit alpha [K02337; EC 2.7.7.7]
* DYST_03090: DNA polymerase III subunit beta [K02338; EC 2.7.7.7]
* DYST_04880: DNA polymerase III subunit gamma/tau [K02343; EC 2.7.7.7]
* DYST_01766: DNA polymerase III subunit delta [K02340; EC 2.7.7.7]
* DYST_04903: DNA polymerase III subunit delta' [K02341; EC 2.7.7.7]
* DYST_00894: DNA polymerase III subunit epsilon [K02342; EC 2.7.7.7]
* DYST_02061: DNA polymerase III subunit chi [K02339; EC 2.7.7.7]
* DYST_00402: NAD-dependent DNA ligase LigA [K01972; EC 6.5.1.2]
* DYST_03527: DNA adenine methylase [K06223; EC 2.1.1.72]

This pathway is Mismatch repair - Dyella terrae.
KEGG pathway dta03430
Class: Genetic Information Processing > Replication and repair

DNA mismatch repair (MMR) is a highly conserved biological pathway that plays a key role in maintaining genomic stability. MMR corrects DNA mismatches generated during DNA replication, thereby preventing mutations from becoming permanent in dividing cells. MMR also suppresses homologous recombination and was recently shown to play a role in DNA damage signaling. Defects in MMR are associated with genome-wide instability, predisposition to certain types of cancer including HNPCC, resistance to certain chemotherapeutic agents, and abnormalities in meiosis and sterility in mammalian systems. The Escherichia coli MMR pathway has been extensively studied and is well characterized. In E. coli, the mismatch-activated MutS-MutL-ATP complex licenses MutH to incise the nearest unmethylated GATC sequence. UvrD and an exonuclease generate a gap. This gap is filled by pol III and DNA ligase. The GATC sites are then methylated by Dam. Several human MMR proteins have been identified based on their homology to E. coli MMR proteins. These include human homologs of MutS and MutL. Although E. coli MutS and MutL proteins are homodimers, human MutS and MutL homologs are heterodimers. The role of hemimethylated dGATC sites as a signal for strand discrimination is not conserved from E. coli to human. Human MMR is presumed to be nick-directed in vivo, and is thought to discriminate daughter and template strands using a strand-specific nick.
